Tricarboxylic acid cycle in Lysobacter soli

Class: Carbohydrate metabolism. Proteins placed by automatic annotation (unreviewed entries).

Sub-pathway: isocitrate from oxaloacetate
Step 1 of 2: citrate synthase (unknown stereospecificity) (EC 2.3.3.16); citrate (Si)-synthase (EC 2.3.3.1). Genes: DX912_15910 (A0A3D8V8T1)
  oxaloacetate + acetyl-CoA + H2O = citrate + CoA + H(+) [RHEA:16845]
Step 1 of 2: citrate synthase (unknown stereospecificity) (EC 2.3.3.16); citrate (Si)-synthase (EC 2.3.3.1); 2-methylcitrate synthase (EC 2.3.3.5). Genes: DX912_15225 (A0A3D8V8Z9)
  oxaloacetate + acetyl-CoA + H2O = citrate + CoA + H(+) [RHEA:16845]
  propanoyl-CoA + oxaloacetate + H2O = (2S,3S)-2-methylcitrate + CoA + H(+) [RHEA:23780]
Step 2 of 2: aconitate hydratase (EC 4.2.1.3). Genes: acnA (DX912_05645, A0A3D8VFP5)
  citrate = D-threo-isocitrate [RHEA:10336]
Step 2 of 2: aconitate hydratase (EC 4.2.1.3); 2-methylisocitrate dehydratase (EC 4.2.1.99). Genes: acnB (DX912_05630, A0A3D8VFE2)
  citrate = D-threo-isocitrate [RHEA:10336]
  (2S,3R)-3-hydroxybutane-1,2,3-tricarboxylate = 2-methyl-cis-aconitate + H2O [RHEA:17941]

Sub-pathway: succinate from succinyl-CoA (ligase route)
Step 1 of 1: succinate--CoA ligase (ADP-forming) (EC 6.2.1.5); succinate--CoA ligase (GDP-forming) (EC 6.2.1.4). Genes: sucC (DX912_05390, A0A3D8VHN7), sucD (DX912_05395, A0A3D8VII0)
  succinate + ATP + CoA = succinyl-CoA + ADP + phosphate [RHEA:17661]
  GTP + succinate + CoA = succinyl-CoA + GDP + phosphate [RHEA:22120]

Sub-pathway: fumarate from succinate (eukaryal route)
Step 1 of 1: succinate dehydrogenase (EC 1.3.5.1). Genes: DX912_06470 (A0A3D8VG29)
  a quinone + succinate = fumarate + a quinol [RHEA:40523]

Sub-pathway: (S)-malate from fumarate
Step 1 of 1: fumarate hydratase (EC 4.2.1.2). Genes: fumC (DX912_00850, A0A3D8VJ60)
  (S)-malate = fumarate + H2O [RHEA:12460]

Not placed at a step:
Other members. Genes: sdhD (DX912_06475, A0A3D8VFT3)
